# Caprolactam degradation - Moraxella veridica
KEGG pathway mvf00930
Organism: Moraxella veridica (Prokaryotes > Bacteria > other Gammaproteobacteria > Moraxella)
Derived from the reference map by orthology, which does not show that the pathway is active here.
Only part of this genome's gene assignments is listed here.
Class: Metabolism > Xenobiotics biodegradation and metabolism

Reactions:
5-Carboxy-2-pentenoyl-CoA => (3S)-3-Hydroxyadipyl-CoA. 5-Carboxy-2-pentenoyl-CoA + H2O <=> (3S)-3-Hydroxyadipyl-CoA (R06942, EC 4.2.1.17). Catalysed by 3-hydroxyacyl-CoA dehydrogenase / enoyl-CoA hydratase / 3-hydroxybutyryl-CoA epimerase / enoyl-CoA isomerase: fadB (ACE1C5_00090).
(3S)-3-Hydroxyadipyl-CoA => 3-Oxoadipyl-CoA. (3S)-3-Hydroxyadipyl-CoA + NAD+ <=> 3-Oxoadipyl-CoA + NADH + H+ (R06941, EC 1.1.1.35). Catalysed by 3-hydroxyacyl-CoA dehydrogenase / enoyl-CoA hydratase / 3-hydroxybutyryl-CoA epimerase / enoyl-CoA isomerase: fadB.
